Murein Recycling in Moorella mulderi DSM 14980
Subsystem of EMBL GEMs Moorella mulderi DSM 14980, a genome-scale metabolic model of Moorella mulderi DSM 14980. It holds 14 reactions and 8 genes.
The model file names no subsystems; reactions are grouped by the subsystem or pathway that their identifiers have in BiGG, VMH, KEGG or MetaCyc, so a group may be only a fragment of its pathway.

- H2O + Three disacharide linked murein units (tetrapeptide crosslinked tetrapeptide (A2pm->D-ala) & tetrapeptide corsslinked tetrapeptide (A2pm->D-ala)) (middle of chain) → Three disacharide linked murein units (tetrapeptide crosslinked tetrapeptide (A2pm->D-ala), one uncrosslinked tetrapaptide) (middle of chain) in the periplasm. Murein D,D-endopeptidase (murein4px4px4p) (periplasm), no gene assigned.
- Three disacharide linked murein units (tetrapeptide crosslinked tetrapeptide (A2pm->D-ala), one uncrosslinked tetrapaptide) (middle of chain) → N-Acetyl-D-glucosamine(anhydrous)N-Acetylmuramyl-tetrapeptide + Two disacharide linked murein units, tetrapeptide corsslinked tetrapeptide (A2pm->D-ala) (middle of chain) in the periplasm. Murein lytic transglycosylase (murein4px4p4p) (periplasm), encoded by WP_062283728.1 or WP_062285274.1 or WP_084785476.1.
- N-Acetyl-D-glucosamine(anhydrous)N-Acetylmuramyl-tetrapeptide + H2O → L-alanine-D-glutamate-meso-2,6-diaminoheptanedioate-D-alanine + N-Acetyl-D-glucosamine(anhydrous)N-Acetylmuramic acid in the periplasm. N-Acetyl-D-glucosamine(anhydrous)N-Acetylmuramyl-tetrapeptide amidase (periplasm), encoded by WP_084785413.1.
- L-alanine-D-glutamate-meso-2,6-diaminoheptanedioate-D-alanine + H2O → L-alanine-D-glutamate-meso-2,6-diaminoheptanedioate + D-Alanine in the periplasm. Tetrapeptide L,D-carboxypeptidase (periplasm), no gene assigned.
- ATP [cytosol] + H2O [cytosol] + L-alanine-D-glutamate-meso-2,6-diaminoheptanedioate-D-alanine [periplasm] → L-alanine-D-glutamate-meso-2,6-diaminoheptanedioate-D-alanine [cytosol] + ADP [cytosol] + H+ [cytosol] + Phosphate [cytosol]. Tetrapeptide (LalaDgluMdapDala) transport via ABC system (periplasm), no gene assigned.
- L-alanine-D-glutamate-meso-2,6-diaminoheptanedioate-D-alanine + ATP + UDP-N-acetylmuramate → ADP + H+ + Phosphate + UDP-N-acetylmuramoyl-L-alanyl-D-gamma-glutamyl-meso-2,6-diaminopimelate-D-alanine in the cytosol. UDP-N-acetylmuramate:L-alanyl-gamma-D-glutamyl-meso-diaminopimelate-D-alanine ligase, no gene assigned.
- H2O + UDP-N-acetylmuramoyl-L-alanyl-D-gamma-glutamyl-meso-2,6-diaminopimelate-D-alanine → D-Alanine + UDP-N-acetylmuramoyl-L-alanyl-D-gamma-glutamyl-meso-2,6-diaminopimelate in the cytosol. UDP-N-acetylmuramoyl-L-alanyl-D-gamma-glutamyl-meso-2,6-diaminopimelate-D-alanine L,D-carboxypeptidase, encoded by WP_062283145.1.
- H2O + Two disacharide linked murein units, tetrapeptide corsslinked tetrapeptide (A2pm->D-ala) (middle of chain) → Two linked disacharide tetrapeptide murein units (uncrosslinked, middle of chain) in the periplasm. Murein D,D-endopeptidase (murein4px4p) (periplasm), no gene assigned.
- Two linked disacharide tetrapeptide murein units (uncrosslinked, middle of chain) → 2 N-Acetyl-D-glucosamine(anhydrous)N-Acetylmuramyl-tetrapeptide in the periplasm. Murein lytic transglycosylase (murein4p4p) (periplasm), encoded by WP_062283728.1 or WP_062285274.1 or WP_084785476.1.
- H2O + Two disacharide linked murein units, tripeptide crosslinked tripeptide (A2pm->A2pm) (middle of chain) → Two linked disacharide tripeptide murein units (uncrosslinked, middle of chain) in the periplasm. Murein L,D-endopeptidase (murein3px3p) (periplasm), encoded by WP_062280928.1 or WP_062284095.1 or WP_062285122.1.
- Two linked disacharide tripeptide murein units (uncrosslinked, middle of chain) → 2 N-Acetyl-D-glucosamine(anhydrous)N-Acetylmuramyl-tripeptide in the periplasm. Murein lytic transglycosylase (murein3p3p) (periplasm), encoded by WP_062283728.1 or WP_062285274.1 or WP_084785476.1.
- N-Acetyl-D-glucosamine(anhydrous)N-Acetylmuramyl-tripeptide + H2O → L-alanine-D-glutamate-meso-2,6-diaminoheptanedioate + N-Acetyl-D-glucosamine(anhydrous)N-Acetylmuramic acid in the periplasm. N-Acetyl-D-glucosamine(anhydrous)N-Acetylmuramyl-tripeptide amidase (periplasm), encoded by WP_084785413.1.
- H2O + Two disacharide linked murein units, pentapeptide corsslinked tripeptide (A2pm->A2pm) (middle of chain) → Two linked disacharide pentapeptide and tripeptide murein units (uncrosslinked, middle of chain) in the periplasm. Murein L,D-endopeptidase (murein5px3p) (periplasm), encoded by WP_062280928.1 or WP_062284095.1 or WP_062285122.1.
- Two linked disacharide tetrapeptide and tripeptide murein units (uncrosslinked, middle of chain) → N-Acetyl-D-glucosamine(anhydrous)N-Acetylmuramyl-tripeptide + N-Acetyl-D-glucosamine(anhydrous)N-Acetylmuramyl-tetrapeptide in the periplasm. Murein lytic transglycosylase (murein4p3p) (periplasm), encoded by WP_062283728.1 or WP_062285274.1 or WP_084785476.1.

Genes: WP_084785413.1, WP_062280928.1, WP_062284095.1, WP_062285122.1, WP_062283728.1, WP_062285274.1, WP_084785476.1, WP_062283145.1